Propanoate metabolism in Aeromonas caviae FDAARGOS 72
Subsystem of AGORA2 Aeromonas caviae FDAARGOS 72, a genome-scale metabolic model of Aeromonas caviae FDAARGOS 72, version 2.01. It holds 9 reactions and 16 genes.

1. Acetoacetyl Coenzyme A:Acetate Coa-Transferase, EC 6.2.1.16
   Acetoacetate + ATP + CoA -> Acetoacetyl-CoA + AMP + Diphosphate  (cytosol)
   Genes: Aeromonas_caviae_FDAARGOS_72__.RAST.CDS.2763 or (unknown gene and (Aeromonas_caviae_FDAARGOS_72__.RAST.CDS.1928 or Aeromonas_caviae_FDAARGOS_72__.RAST.CDS.532 or Aeromonas_caviae_FDAARGOS_72__.RAST.CDS.238 or Aeromonas_caviae_FDAARGOS_72__.RAST.CDS.3752 or Aeromonas_caviae_FDAARGOS_72__.RAST.CDS.22))

2. 2-Oxobutanoate formate lyase, EC 2.3.1.54
   2-Oxobutanoate + CoA -> Formate + Propanoyl-CoA  (cytosol)
   Genes: Aeromonas_caviae_FDAARGOS_72__.RAST.CDS.3812 or Aeromonas_caviae_FDAARGOS_72__.RAST.CDS.319

3. 2-Methylcitrate Synthase, EC 2.3.3.5
   H2O + Oxaloacetate + Propanoyl-CoA -> 2-methylcitrate(3-) + CoA + H+  (cytosol)
   Genes: Aeromonas_caviae_FDAARGOS_72__.RAST.CDS.985

4. 2-methylcitrate dehydratase, EC 4.2.1.79
   2-methylcitrate(3-) -> (Z)-but-2-ene-1,2,3-tricarboxylate + H2O  (cytosol)
   Genes: Aeromonas_caviae_FDAARGOS_72__.RAST.CDS.986

5. 2-Methylisocitrate Dehydratase, EC 4.2.1.99
   (Z)-but-2-ene-1,2,3-tricarboxylate + H2O <-> (2S,3R)-3-hydroxybutane-1,2,3-tricarboxylate  (cytosol)
   Genes: Aeromonas_caviae_FDAARGOS_72__.RAST.CDS.3157

6. methylisocitrate lyase, EC 4.1.3.30
   (2S,3R)-3-hydroxybutane-1,2,3-tricarboxylate <-> Pyruvate + Succinate  (cytosol)
   Genes: Aeromonas_caviae_FDAARGOS_72__.RAST.CDS.984

7. Phosphate acetyltransferase, EC 2.3.1.8
   phosphate + Propanoyl-CoA -> CoA + Propanoyl phosphate  (cytosol)
   Genes: Aeromonas_caviae_FDAARGOS_72__.RAST.CDS.1862

8. Propionate kinase, EC 2.7.2.1
   ADP + Propanoyl phosphate <-> ATP + Propionate  (cytosol)
   Genes: Aeromonas_caviae_FDAARGOS_72__.RAST.CDS.3477 or Aeromonas_caviae_FDAARGOS_72__.RAST.CDS.1861

9. Acetate Coenzyme A Ligase (ADP-Forming), EC 6.2.1.13
   ATP + CoA + Propionate -> ADP + phosphate + Propanoyl-CoA  (cytosol)
   Genes: Aeromonas_caviae_FDAARGOS_72__.RAST.CDS.3632 and unknown gene

Genes: Aeromonas_caviae_FDAARGOS_72__.RAST.CDS.2763, Aeromonas_caviae_FDAARGOS_72__.RAST.CDS.1928, Aeromonas_caviae_FDAARGOS_72__.RAST.CDS.532, Aeromonas_caviae_FDAARGOS_72__.RAST.CDS.238, Aeromonas_caviae_FDAARGOS_72__.RAST.CDS.3752, Aeromonas_caviae_FDAARGOS_72__.RAST.CDS.22, Aeromonas_caviae_FDAARGOS_72__.RAST.CDS.3632, Aeromonas_caviae_FDAARGOS_72__.RAST.CDS.986, Aeromonas_caviae_FDAARGOS_72__.RAST.CDS.984, Aeromonas_caviae_FDAARGOS_72__.RAST.CDS.985, Aeromonas_caviae_FDAARGOS_72__.RAST.CDS.3157, Aeromonas_caviae_FDAARGOS_72__.RAST.CDS.3812, Aeromonas_caviae_FDAARGOS_72__.RAST.CDS.319, Aeromonas_caviae_FDAARGOS_72__.RAST.CDS.3477, Aeromonas_caviae_FDAARGOS_72__.RAST.CDS.1861, Aeromonas_caviae_FDAARGOS_72__.RAST.CDS.1862